Pyridoxine 5'-phosphate biosynthesis in Brevibacterium aurantiacum

Class: Cofactor biosynthesis. Proteins placed by automatic annotation (unreviewed entries).

Sub-pathway: pyridoxine 5'-phosphate from D-erythrose 4-phosphate
Step 3 of 5: phosphoserine transaminase (EC 2.6.1.52). Genes: serC (BAUR9175_00621, A0A1D7W7D9), serC (FO013_00585, A0A556CPY2)
  4-(phosphooxy)-L-threonine + 2-oxoglutarate = (R)-3-hydroxy-2-oxo-4-phosphooxybutanoate + L-glutamate [RHEA:16573]
  O-phospho-L-serine + 2-oxoglutarate = 3-phosphooxypyruvate + L-glutamate [RHEA:14329]
